A KEGG organism pathway
Organism: Haematobacter massiliensis (Prokaryotes > Bacteria > Alphaproteobacteria > Haematobacter)
Genes are placed on KEGG's reference pathway by orthology. The organism may not use every step.

Reactions
  Palmitoyl-CoA => Hexadecanoic acid. Palmitoyl-CoA + H2O <=> CoA + Hexadecanoic acid (R01274, EC 3.1.2.2, 3.1.2.-). Catalysed by acyl-CoA thioesterase I: HmaOT1_02875, HmaOT1_16755; acyl-CoA thioesterase: HmaOT1_15330.

This pathway is Biosynthesis of unsaturated fatty acids - Haematobacter massiliensis.
KEGG pathway hml01040
Class: Metabolism > Lipid metabolism
